Purine metabolism in unclassified Clostridiales 4 (metagenomic species pangenome msp_0996)
Subsystem of Gut microbiome atlas model msp_0996, a genome-scale metabolic model of unclassified Clostridiales 4 (metagenomic species pangenome msp_0996). It holds 48 reactions.
The model file names no subsystems; reactions are grouped by the subsystem or pathway that their identifiers have in BiGG, VMH, KEGG or MetaCyc, so a group may be only a fragment of its pathway.

1. ATP phosphohydrolase (protein-secreting) (rxn00062), EC 3.6.1.3, 3.6.1.5, 3.6.1.8, 3.6.1.15, 3.6.3.1, 3.6.3.2, 3.6.3.3, 3.6.3.4, 3.6.3.5, 3.6.3.6, 3.6.3.7, 3.6.3.8, 3.6.3.9, 3.6.3.10, 3.6.3.11, 3.6.3.12, 3.6.3.14, 3.6.3.15, 3.6.3.16, 3.6.3.17, 3.6.3.18, 3.6.3.19, 3.6.3.20, 3.6.3.21, 3.6.3.22, 3.6.3.23, 3.6.3.24, 3.6.3.25, 3.6.3.26, 3.6.3.27, 3.6.3.28, 3.6.3.29, 3.6.3.30, 3.6.3.31, 3.6.3.32, 3.6.3.33, 3.6.3.34, 3.6.3.35, 3.6.3.36, 3.6.3.37, 3.6.3.38, 3.6.3.39, 3.6.3.40, 3.6.3.41, 3.6.3.42, 3.6.3.43, 3.6.3.44, 3.6.3.46, 3.6.3.47, 3.6.3.48, 3.6.3.49, 3.6.3.50, 3.6.3.51, 3.6.3.52, 3.6.3.53, 3.6.4.1, 3.6.4.2, 3.6.4.3, 3.6.4.4, 3.6.4.5, 3.6.4.6, 3.6.4.7, 3.6.4.8, 3.6.4.9, 3.6.4.10, 3.6.4.11, 3.6.1.-
   H2O + ATP → ADP + Phosphate + H+  (cytosol)

2. ATP pyrophosphate-lyase (cyclizing) (rxn00065), EC 4.6.1.1
   ATP → PPi + cAMP  (cytosol)

3. ATP:AMP phosphotransferase (rxn00097), EC 2.7.4.3
   ATP + AMP ⇌ 2 ADP  (cytosol)

4. Adenosine 5'-monophosphate phosphohydrolase (rxn00132), EC 3.1.3.5, 3.1.3.5
   H2O + AMP → Phosphate + H+ + Adenosine  (cytosol)

5. AMP:pyrophosphate phosphoribosyltransferase (rxn00139), EC 2.4.2.7, 2.4.2.8
   PRPP + Adenine → PPi + AMP  (cytosol)

6. Guanosine 5'-triphosphate pyrophosphohydrolase (rxn00301), EC 3.6.1.8, 3.6.1.19
   H2O + GTP → PPi + GMP  (cytosol)

7. ATP:(d)GMP phosphotransferase (rxn00239), EC 2.7.4.8
   ATP + GMP ⇌ ADP + GDP  (cytosol)

8. Guanosine 5'-monophosphate phosphohydrolase (rxn00913), EC 3.1.3.5, 3.1.3.5
   H2O + GMP → Phosphate + H+ + Guanosine  (cytosol)

9. guanosine:orthophosphate ribosyltransferase (rxn01548), EC 2.4.2.1, 2.4.2.15
   Phosphate + H+ + Guanosine ⇌ Guanine + Ribose 1-phosphate  (cytosol)

10. GMP:pyrophosphate phosphoribosyltransferase (rxn00915), EC 2.4.2.7, 2.4.2.8, 2.4.2.22
   PRPP + Guanine → PPi + GMP  (cytosol)

11. Xanthosine-5'-phosphate:ammonia ligase (AMP-forming) (rxn00916), EC 6.3.4.1, 6.3.5.2
   ATP + NH3 + XMP ⇌ PPi + AMP + H+ + GMP  (cytosol)

12. Deoxyguanosine:orthophosphate ribosyltransferase (rxn01446), EC 2.4.2.1, 2.4.2.4
   Phosphate + H+ + Deoxyguanosine ⇌ Guanine + deoxyribose-1-phosphate  (cytosol)

13. ATP:GTP 3'-pyrophosphotransferase (rxn00303), EC 2.7.6.5
   ATP + GTP → AMP + Guanosine 5'-triphosphate,3'-diphosphate  (cytosol)

14. GTP:pyruvate O2-phosphotransferase (rxn00304), EC 2.7.1.40
   GDP + Phosphoenolpyruvate → Pyruvate + GTP  (cytosol)

15. GTP pyrophosphate-lyase (cyclizing) (rxn00307), EC 4.6.1.1, 4.6.1.2
   GTP → PPi + cGMP  (cytosol)

16. Inosine 5'-triphosphate pyrophosphohydrolase (rxn00514), EC 3.6.1.8, 3.6.1.19
   H2O + ITP → PPi + IMP  (cytosol)

17. Inosine 5'-monophosphate phosphohydrolase (rxn00831), EC 3.1.3.5, 3.1.3.5
   H2O + IMP → Phosphate + H+ + Inosine  (cytosol)

18. IMP:NAD+ oxidoreductase (rxn00834), EC 1.1.1.205
   H2O + NAD + IMP ⇌ NADH + H+ + XMP  (cytosol)

19. Xanthosine-5'-phosphate:L-glutamine amido-ligase (AMP-forming) (rxn00917), EC 6.3.5.2
   H2O + ATP + L-Glutamine + XMP → PPi + AMP + L-Glutamate + H+ + GMP  (cytosol)

20. Xanthosine 5'-phosphate phosphohydrolase (rxn01961), EC 3.1.3.5, 3.1.3.5
   H2O + XMP → Phosphate + H+ + Xanthosine  (cytosol)

21. IMP:L-aspartate ligase (GDP-forming) (rxn00838), EC 6.3.4.4
   GTP + L-Aspartate + IMP ⇌ Phosphate + GDP + 2 H+ + Adenylosuccinate  (cytosol)

22. N6-(1,2-Dicarboxyethyl)AMP AMP-lyase (rxn00800), EC 4.3.2.2
   Adenylosuccinate ⇌ AMP + Fumarate  (cytosol)

23. 1-(5'-Phosphoribosyl)-5-amino-4-(N-succinocarboxamide)-imidazole (rxn03136), EC 4.3.2.2
   SAICAR ⇌ Fumarate + AICAR  (cytosol)

24. ADPribose ribophosphohydrolase (rxn00775), EC 3.6.1.13
   H2O + ADPribose → AMP + ribose-5-phosphate  (cytosol)

25. 5-Phosphoribosylamine:pyrophosphate phosphoribosyltransferase (rxn00790), EC 2.4.2.14
   H2O + L-Glutamine + PRPP → PPi + L-Glutamate + 5-Phosphoribosylamine  (cytosol)

26. 5-Phospho-D-ribosylamine:glycine ligase (ADP-forming) (rxn02895), EC 6.3.4.13
   ATP + Glycine + 5-Phosphoribosylamine → ADP + Phosphate + H+ + GAR  (cytosol)

27. IMP:pyrophosphate phosphoribosyltransferase (rxn00836), EC 2.4.2.8
   PRPP + HYXN → PPi + IMP  (cytosol)

28. XMP:pyrophosphate phosphoribosyltransferase (rxn01544), EC 2.4.2.22, 2.4.2.8
   PRPP + XAN → PPi + XMP  (cytosol)

29. XTP pyrophosphohydrolase (rxn01962), EC 3.6.1.19
   H2O + XTP → PPi + XMP  (cytosol)

30. 2'-Deoxyinosine-5'-triphosphate pyrophosphohydrolase (rxn02518), EC 3.6.1.19
   H2O + dITP → PPi + dIMP  (cytosol)

31. 2',3'-Cyclic AMP 3'-nucleotidohydrolase (rxn02521), EC 3.1.4.16
   H2O + 2',3'-Cyclic AMP → 3'-AMP  (cytosol)

32. 3'-Adenosine monophosphate phosphohydrolase (rxn01139), EC 3.1.3.6
   H2O + 3'-AMP → Phosphate + H+ + Adenosine  (cytosol)

33. 1-(5'-Phosphoribosyl)-5-amino-4-imidazolecarboxamide:pyrophosphate (rxn03039), EC 2.4.2.7
   PRPP + 5-Amino-4-imidazolecarboxyamide → PPi + AICAR  (cytosol)

34. 5'-Phosphoribosylformylglycinamide:L-glutamine amido-ligase (rxn03084), EC 6.3.5.3
   H2O + ATP + L-Glutamine + N-Formyl-GAR → ADP + Phosphate + L-Glutamate + H+ + 5'-Phosphoribosylformylglycinamidine  (cytosol)

35. 2-(Formamido)-N1-(5-phosphoribosyl)acetamidine cyclo-ligase (rxn02937), EC 6.3.3.1
   ATP + 5'-Phosphoribosylformylglycinamidine ⇌ ADP + Phosphate + H+ + AIR  (cytosol)

36. 2',3'-Cyclic GMP 3'-nucleotidohydrolase (rxn03483), EC 3.1.4.16
   H2O + 2',3'-Cyclic GMP → Gp  (cytosol)

37. Guanosine 3'-phosphate phosphohydrolase (rxn01549), EC 3.1.3.6
   H2O + Gp → Phosphate + H+ + Guanosine  (cytosol)

38. Ribonucleotide reductase: GTP (rxn05234), EC 1.17.4.2
   GTP + trdrd → H2O + dGTP + trdox  (cytosol)

39. 2'-Deoxyguanosine 5'-triphosphate pyrophosphohydrolase (rxn01351), EC 3.6.1.19
   H2O + dGTP → PPi + dGMP  (cytosol)

40. 2'-Deoxyguanosine 5'-monophosphate phosphohydrolase (rxn01445), EC 3.1.3.5, 3.1.3.5
   H2O + dGMP → Phosphate + H+ + Deoxyguanosine  (cytosol)

41. dGTP triphosphohydrolase (rxn01352), EC 3.1.5.1
   H+ + Deoxyguanosine + Triphosphate → H2O + dGTP  (cytosol)

42. ATP:(d)GMP phosphotransferase (rxn01509), EC 2.7.4.12, 2.7.4.8
   ATP + dGMP ⇌ ADP + dGDP  (cytosol)

43. dATP:pyruvate O2-phosphotransferase (rxn01354), EC 2.7.1.40
   Phosphoenolpyruvate + dGDP → Pyruvate + dGTP  (cytosol)

44. ADP:ATP adenylyltransferase (rxn00096), EC 2.7.7.53
   Phosphate + H+ + AppppA → ATP + ADP  (cytosol)

45. ATP:sulfate adenylyltransferase (rxn00379), EC 2.7.7.4
   ATP + Sulfate + H+ → PPi + APS  (cytosol)

46. APS:ATP adenylyltransferase (rxn01184), EC 2.7.7.53
   ATP + APS → Sulfate + H+ + AppppA  (cytosol)

47. (S)-Ureidoglycolate:NAD+ oxidoreductase (rxn02102), EC 1.1.1.154
   NADH + H+ + Oxalurate → NAD + Ureidoglycolate  (cytosol)

48. (S)-Ureidoglycolate:NADP+ oxidoreductase (rxn02103), EC 1.1.1.154
   NADP + Ureidoglycolate ⇌ NADPH + H+ + Oxalurate  (cytosol)